Fatty acid biosynthesis in Georgenia yuyongxinii

Class: Lipid metabolism. Proteins placed by automatic annotation (unreviewed entries).

Member: beta-ketoacyl-[acyl-carrier-protein] synthase III (EC 2.3.1.180). Genes: fabH (FJ693_03960, A0A552WX39)
  malonyl-[ACP] + acetyl-CoA + H(+) = 3-oxobutanoyl-[ACP] + CO2 + CoA [RHEA:12080]
Member: beta-ketoacyl-[acyl-carrier-protein] synthase I (EC 2.3.1.41); beta-ketoacyl-[acyl-carrier-protein] synthase II (EC 2.3.1.179). Genes: FJ693_03970 (A0A552WVX3)
  a fatty acyl-[ACP] + malonyl-[ACP] + H(+) = a 3-oxoacyl-[ACP] + holo-[ACP] + CO2 [RHEA:22836]
  (9Z)-hexadecenoyl-[ACP] + malonyl-[ACP] + H(+) = 3-oxo-(11Z)-octadecenoyl-[ACP] + holo-[ACP] + CO2 [RHEA:55040]
Other members. Genes: acpP (FJ693_03965, A0A552WVP5)
